# Predicted complex CDC37L1-EEF2K-FKBP6-OSBP and others
Organism: Homo sapiens
Complex Portal accession: CPX-21938

Components:
EEF2K (Eukaryotic elongation factor 2 kinase, UniProt O00418)
FKBP6 (Inactive peptidyl-prolyl cis-trans isomerase FKBP6, UniProt O75344)
OSBP (Oxysterol-binding protein 1, UniProt P22059)
PDE4A (3',5'-cyclic-AMP phosphodiesterase 4A, UniProt P27815)
CDC37L1 (Hsp90 co-chaperone Cdc37-like 1, UniProt Q7L3B6)
OSBP2 (Oxysterol-binding protein 2, UniProt Q969R2)

hu.MAP: huMAP3_14847.1
Evidence: machine learning method evidence used in automatic assertion (ECO:0008004)